A KEGG organism pathway
Organism: Paenibacillus lautus (Prokaryotes > Bacteria > Bacilli > Paenibacillus)
Projected from a reference pathway through KEGG orthologs, so not all of it need apply to this organism.

## Reactions
- L-4-Hydroxyphenylglycine + L-Arginine + L-Serine => Nocardicin G. 5 ATP + 3 L-4-Hydroxyphenylglycine + L-Arginine + L-Serine + H2O <=> 5 AMP + 5 Diphosphate + Nocardicin G + L-4-Hydroxyphenylglycyl-L-arginine (R10880). Catalysed by MbtH protein: D5F53_07340.
- L-Aspartate => 4-Phospho-L-aspartate. ATP + L-Aspartate <=> ADP + 4-Phospho-L-aspartate (R00480, EC 2.7.2.4). Catalysed by aspartate kinase: D5F53_09600, D5F53_19200.
- Sulfate => Adenylyl sulfate. ATP + Sulfate <=> Diphosphate + Adenylyl sulfate (R00529, EC 2.7.7.4). Catalysed by sulfate adenylyltransferase: sat (D5F53_01325).
- Pyruvate + L-Aspartate 4-semialdehyde => (2S,4S)-4-Hydroxy-2,3,4,5-tetrahydrodipicolinate. L-Aspartate 4-semialdehyde + Pyruvate <=> (2S,4S)-4-Hydroxy-2,3,4,5-tetrahydrodipicolinate + H2O (R10147, EC 4.3.3.7). Catalysed by 4-hydroxy-tetrahydrodipicolinate synthase: dapA (D5F53_09605), dapA (D5F53_11680), D5F53_12335, D5F53_13435, D5F53_13545.
- (2S,4S)-4-Hydroxy-2,3,4,5-tetrahydrodipicolinate => 2,3,4,5-Tetrahydrodipicolinate. 2,3,4,5-Tetrahydrodipicolinate + NAD+ + H2O <=> (2S,4S)-4-Hydroxy-2,3,4,5-tetrahydrodipicolinate + NADH + H+ (R04198, EC 1.17.1.8). Catalysed by 4-hydroxy-tetrahydrodipicolinate reductase: D5F53_18500.
- (2S,4S)-4-Hydroxy-2,3,4,5-tetrahydrodipicolinate => 2,3,4,5-Tetrahydrodipicolinate. 2,3,4,5-Tetrahydrodipicolinate + NADP+ + H2O <=> (2S,4S)-4-Hydroxy-2,3,4,5-tetrahydrodipicolinate + NADPH + H+ (R04199, EC 1.17.1.8). Catalysed by 4-hydroxy-tetrahydrodipicolinate reductase: D5F53_18500.

## Other genes on the map
- asd (D5F53_16350): aspartate-semialdehyde dehydrogenase [K00133; EC 1.2.1.11]

The pathway described above: Monobactam biosynthesis - Paenibacillus lautus
KEGG pathway plw00261
Class: Metabolism > Biosynthesis of other secondary metabolites
